MapMan bin: Protein biosynthesis > ribosome biogenesis > small ribosomal subunit (SSU) > SSU processome > pre-40S ribosomal subunit nuclear assembly > UtpB module > assembly factor (UTP18)
Species: Carpinus fangiana
Database: MapMan bin assignment (PLAZA 5.0)
Identifier: 17.1.3.2.1.3.1
Parent bin: Protein biosynthesis > ribosome biogenesis > small ribosomal subunit (SSU) > SSU processome > pre-40S ribosomal subunit nuclear assembly > UtpB module

Genes assigned to this bin (2):
- Cfa002330
- Cfa024923
